Organism: Alkalibacterium gilvum. Proteins placed by automatic annotation (unreviewed entries).

Member: tRNA-guanosine(34) preQ1 transglycosylase (EC 2.4.2.29). Genes: tgt (SAMN04488113_1328, A0A1H6UHL4)
  7-aminomethyl-7-carbaguanine + guanosine(34) in tRNA = 7-aminomethyl-7-carbaguanosine(34) in tRNA + guanine [RHEA:24104]
Member: S-adenosylmethionine:tRNA ribosyltransferase-isomerase (EC 2.4.99.17). Genes: queA (SAMN04488113_1329, A0A1H6UKK8)
  7-aminomethyl-7-carbaguanosine(34) in tRNA + S-adenosyl-L-methionine = epoxyqueuosine(34) in tRNA + adenine + L-methionine + 2 H(+) [RHEA:32155]
Member: epoxyqueuosine reductase (EC 1.17.99.6). Genes: queG (SAMN04488113_10310, A0A1H6RTL1)
  epoxyqueuosine(34) in tRNA + AH2 = queuosine(34) in tRNA + A + H2O [RHEA:32159]

Pathway: tRNA-queuosine biosynthesis (trna modification) in Alkalibacterium gilvum.
